Transport in Streptococcus orisratti DSM 15617
Subsystem of EMBL GEMs Streptococcus orisratti DSM 15617, a genome-scale metabolic model of Streptococcus orisratti DSM 15617. It holds 64 reactions and 76 genes.
The model file names no subsystems; reactions are grouped by the subsystem or pathway that their identifiers have in BiGG, VMH, KEGG or MetaCyc, so a group may be only a fragment of its pathway.

reaction | equation | compartment | EC | gene rule | PMID
2HXMPt6: 2  hydroxymethyl phenol transport inout via proton symport | H+ [extracellular space] + 2 Hydroxymethyl phenol [extracellular space] <-> H+ [cytosol] + 2 Hydroxymethyl phenol [cytosol] | several | - | - | -
ABTt_1: L arabinitol transport via passive diffusion | L Arabinitol [extracellular space] <-> L Arabinitol [cytosol] | several | - | - | -
ABZtex: 4 aminobenzoate extracellular to cytosol | 4-Aminobenzoate [extracellular space] <-> 4-Aminobenzoate [cytosol] | several | - | - | -
ACMANAt2: N acetyl D mannosamine proton symport | N-Acetyl-D-mannosamine [extracellular space] + H+ [extracellular space] -> N-Acetyl-D-mannosamine [cytosol] + H+ [cytosol] | several | - | - | -
ALAabc: L-alanine transport via ABC system | ATP [cytosol] + H2O [cytosol] + L-Alanine [extracellular space] -> ADP [cytosol] + L-Alanine [cytosol] + H+ [cytosol] + Phosphate [cytosol] | several | - | A3I7_RS0107835 and A3I7_RS0107840 and A3I7_RS0107845 and A3I7_RS0107850 and A3I7_RS0107855 | -
ARBTpts: Arbutin transport via PEPPyr PTS | Phosphoenolpyruvate [cytosol] + Arbutin [extracellular space] -> Arbutin 6-phosphate [cytosol] + Pyruvate [cytosol] | several | - | A3I7_RS0107700 and ptsP and A3I7_RS0109725 | -
CA2abc1: Calcium efflux  via ABC system | ATP [cytosol] + Calcium [cytosol] + H2O [cytosol] -> ADP [cytosol] + H+ [cytosol] + Phosphate [cytosol] + Calcium [extracellular space] | several | 3.6.3, 3.6.3.8 | A3I7_RS0106105 | -
CD2abc1: Cadmium transport out via ABC system | ATP [cytosol] + Cadmium [cytosol] + H2O [cytosol] -> ADP [cytosol] + H+ [cytosol] + Phosphate [cytosol] + Cadmium [extracellular space] | several | 3.6.3.46 | A3I7_RS0108975 or A3I7_RS0109175 | -
CHLabc: Choline transport via ABC system | ATP [cytosol] + H2O [cytosol] + Choline [extracellular space] -> ADP [cytosol] + Choline [cytosol] + H+ [cytosol] + Phosphate [cytosol] | several | - | WP_018375114.1 and A3I7_RS0102000 | -
COabc: Cobalt transport via ABC system | ATP [cytosol] + H2O [cytosol] + Co2+ [extracellular space] -> ADP [cytosol] + Co2+ [cytosol] + H+ [cytosol] + Phosphate [cytosol] | several | - | (A3I7_RS0102985 and A3I7_RS0102990) or (A3I7_RS0102225 and A3I7_RS0102230 and A3I7_RS0102235) | -
COAt | CoA [extracellular space] <-> CoA [cytosol] | several | - | - | -
CRNabc: L-carnitine transport via ABC system | ATP [cytosol] + H2O [cytosol] + L-Carnitine [extracellular space] -> ADP [cytosol] + L-Carnitine [cytosol] + H+ [cytosol] + Phosphate [cytosol] | several | - | WP_018375114.1 and A3I7_RS0102000 | -
Cut1: Copper export via ATPase | ATP [cytosol] + Cu2+ [cytosol] + H2O [cytosol] -> ADP [cytosol] + H+ [cytosol] + Phosphate [cytosol] + Cu2+ [extracellular space] | several | 3.6.3.4 | A3I7_RS0104825 | -
CYSTabc: L cystine transport via ABC system | ATP [cytosol] + H2O [cytosol] + L-Cystathionine [extracellular space] -> ADP [cytosol] + L-Cystathionine [cytosol] + H+ [cytosol] + Phosphate [cytosol] | several | - | - | -
DDCAt2pp: Dodecanoate transport via proton symport | Dodecanoate (n-C12:0) [periplasm] + H+ [periplasm] -> Dodecanoate (n-C12:0) [cytosol] + H+ [cytosol] | several | - | - | -
DEXTRINt2: Dextrin transport in via proton symport | H+ [extracellular space] + Dextrin [extracellular space] -> H+ [cytosol] + Dextrin [cytosol] | several | - | - | -
DIPEPabc15: Dipeptide transport via ABC system  cgly | ATP [cytosol] + H2O [cytosol] + Cys-Gly [extracellular space] -> ADP [cytosol] + Cys-Gly [cytosol] + H+ [cytosol] + Phosphate [cytosol] | several | - | A3I7_RS0101155 and oppC and A3I7_RS0101170 and A3I7_RS0101165 | -
FE2abc: Iron (II) transport via ABC system | ATP [cytosol] + H2O [cytosol] + Fe2+ [extracellular space] -> ADP [cytosol] + Fe2+ [cytosol] + H+ [cytosol] + Phosphate [cytosol] | several | - | obgE or feoB or (era and A3I7_RS0109360) or (feoB and A3I7_RS0109360) | -
FORt2: Formate transport in via proton symport | Formate [extracellular space] + H+ [extracellular space] -> Formate [cytosol] + H+ [cytosol] | several | - | A3I7_RS0111480 | -
FRUpts: D-fructose transport via PEP:Pyr PTS | Phosphoenolpyruvate [cytosol] + D-Fructose [extracellular space] -> D-Fructose 1-phosphate [cytosol] + Pyruvate [cytosol] | several | - | A3I7_RS0100585 | -
GALTpts: Galactitol transport via PEP:Pyr PTS | Phosphoenolpyruvate [cytosol] + Galactitol [extracellular space] -> Galactitol 1-phosphate [cytosol] + Pyruvate [cytosol] | several | - | - | -
GLCpts: D-glucose transport via PEP:Pyr PTS | Phosphoenolpyruvate [cytosol] + D-Glucose [extracellular space] -> D-Glucose 6-phosphate [cytosol] + Pyruvate [cytosol] | several | - | A3I7_RS0107700 and ptsP and A3I7_RS0112120 | -
GLNabc: L-glutamine transport via ABC system | ATP [cytosol] + H2O [cytosol] + L-Glutamine [extracellular space] -> ADP [cytosol] + L-Glutamine [cytosol] + H+ [cytosol] + Phosphate [cytosol] | several | 3.6.3.21 | A3I7_RS0106035 and A3I7_RS0106040 and A3I7_RS0106045 and A3I7_RS0106050 | -
GLUabc: L-glutamate transport via ABC system | ATP [cytosol] + H2O [cytosol] + L-Glutamate [extracellular space] -> ADP [cytosol] + L-Glutamate [cytosol] + H+ [cytosol] + Phosphate [cytosol] | several | 3.6.3.21 | A3I7_RS0101240 and A3I7_RS0109390 | -
GLYBabc: Glycine betaine transport via ABC system | ATP [cytosol] + H2O [cytosol] + Glycine betaine [extracellular space] -> ADP [cytosol] + Glycine betaine [cytosol] + H+ [cytosol] + Phosphate [cytosol] | several | - | WP_018375114.1 and A3I7_RS0102000 | -
GLYBt2r: Glycine betaine transport via proton symport, reversible | Glycine betaine [extracellular space] + H+ [extracellular space] <-> Glycine betaine [cytosol] + H+ [cytosol] | several | - | - | -
HDCAt2pp: Hexadecanoate transport via proton symport | H+ [periplasm] + Hexadecanoate (n-C16:0) [periplasm] -> H+ [cytosol] + Hexadecanoate (n-C16:0) [cytosol] | several | - | A3I7_RS0103655 | -
HISt2r: L histidine reversible transport via proton symport | H+ [extracellular space] + L-Histidine [extracellular space] <-> H+ [cytosol] + L-Histidine [cytosol] | several | - | A3I7_RS0103535 | -
HPACt2r: Ydroxyphenylacetate transport in via proton symporter | H+ [extracellular space] + 4-Hydroxyphenylacetate [extracellular space] <-> H+ [cytosol] + 4-Hydroxyphenylacetate [cytosol] | several | - | - | -
HQNt6: Hydroquinone transport inout via proton symport | H+ [extracellular space] + Hydroquinone [extracellular space] <-> H+ [cytosol] + Hydroquinone [cytosol] | several | - | - | -
ILEabc: L-isoleucine transport via ABC system | ATP [cytosol] + H2O [cytosol] + L-Isoleucine [extracellular space] -> ADP [cytosol] + H+ [cytosol] + L-Isoleucine [cytosol] + Phosphate [cytosol] | several | - | A3I7_RS0107835 and A3I7_RS0107840 and A3I7_RS0107845 and A3I7_RS0107850 and A3I7_RS0107855 | -
ILEt2r: L isoleucine reversible transport via proton symport | H+ [extracellular space] + L-Isoleucine [extracellular space] <-> H+ [cytosol] + L-Isoleucine [cytosol] | several | - | brnQ | -
LACpts: Lactose transport via PEP:Pyr PTS | Phosphoenolpyruvate [cytosol] + Lactose [extracellular space] -> Pyruvate [cytosol] + Lactose-6-phosphate [cytosol] | several | - | A3I7_RS0107280 and A3I7_RS0107285 | -
LCTSabc: Lactose transport via ABC system (import) | ATP [cytosol] + H2O [cytosol] + Lactose [extracellular space] -> ADP [cytosol] + H+ [cytosol] + Lactose [cytosol] + Phosphate [cytosol] | several | - | A3I7_RS0101415 and A3I7_RS0104860 and A3I7_RS0111140 | -
LEUabc: L-leucine transport via ABC system | ATP [cytosol] + H2O [cytosol] + L-Leucine [extracellular space] -> ADP [cytosol] + H+ [cytosol] + L-Leucine [cytosol] + Phosphate [cytosol] | several | - | A3I7_RS0107835 and A3I7_RS0107840 and A3I7_RS0107845 and A3I7_RS0107850 and A3I7_RS0107855 | -
LEUt2r: L leucine reversible transport via proton symport | H+ [extracellular space] + L-Leucine [extracellular space] <-> H+ [cytosol] + L-Leucine [cytosol] | several | - | brnQ | -
MALTabc: Maltose transport via ABC system | ATP [cytosol] + H2O [cytosol] + Maltose [extracellular space] -> ADP [cytosol] + H+ [cytosol] + Maltose [cytosol] + Phosphate [cytosol] | several | 3.6.3.19 | (A3I7_RS0101415 and A3I7_RS0101420 and A3I7_RS0101425) or (A3I7_RS0101675 and A3I7_RS0101680 and A3I7_RS0101685) or (A3I7_RS0101680 and A3I7_RS0111560 and A3I7_RS0112230) | -
METabc: L-methionine transport via ABC system | ATP [cytosol] + H2O [cytosol] + L-Methionine [extracellular space] -> ADP [cytosol] + H+ [cytosol] + L-Methionine [cytosol] + Phosphate [cytosol] | several | - | A3I7_RS0104730 and A3I7_RS0110210 and A3I7_RS0110215 and A3I7_RS0110225 and A3I7_RS0111435 | -
METSabc: L methionine S oxide transport via ABC system | ATP [cytosol] + H2O [cytosol] + L Methionine S oxide [extracellular space] -> ADP [cytosol] + H+ [cytosol] + Phosphate [cytosol] + L Methionine S oxide [cytosol] | several | - | A3I7_RS0104730 and A3I7_RS0110210 and A3I7_RS0110215 and A3I7_RS0110225 and A3I7_RS0111435 | -
MG2abc: Magnesium transport via ABC system | ATP [cytosol] + H2O [cytosol] + Magnesium [extracellular space] -> ADP [cytosol] + H+ [cytosol] + Magnesium [cytosol] + Phosphate [cytosol] | several | 3.6.3.2 | A3I7_RS0105295 | -
MNabc: Manganese transport via ABC system | ATP [cytosol] + H2O [cytosol] + Mn2+ [extracellular space] -> ADP [cytosol] + H+ [cytosol] + Mn2+ [cytosol] + Phosphate [cytosol] | several | 3.6.3.35 | A3I7_RS0106015 | -
MNt2: Manganese transport in via proton symport | H+ [extracellular space] + Mn2+ [extracellular space] -> H+ [cytosol] + Mn2+ [cytosol] | several | - | A3I7_RS0106790 | -
OAO5t3pp: O-antigen unit (O5) translocase | H+ [periplasm] + Undecaprenyl diphosphate galactose-rhamnose-mannose-abequose-acetyl [cytosol] -> H+ [cytosol] + Undecaprenyl diphosphate galactose-rhamnose-mannose-abequose-acetyl [periplasm] | several | - | - | -
OAO5t3ex: O-antigen unit (O5) translocase | Undecaprenyl diphosphate galactose-rhamnose-mannose-abequose-acetyl [periplasm] -> Undecaprenyl diphosphate galactose-rhamnose-mannose-abequose-acetyl [extracellular space] | several | - | - | -
OCDCAt2pp: Octadecanoate transport via proton symport | H+ [periplasm] + Octadecanoate (n-C18:0) [periplasm] -> H+ [cytosol] + Octadecanoate (n-C18:0) [cytosol] | several | - | - | -
OCDCEAt2pp: Octadecenoate transport via proton symport | H+ [periplasm] + Octadecenoate (n-C18:1) [periplasm] -> H+ [cytosol] + Octadecenoate (n-C18:1) [cytosol] | several | - | - | -
PDIMAT: Pdima translocase | Phthiocerol dimycocerosate A (Mtb) [cytosol] -> Phthiocerol dimycocerosate A (Mtb) [extracellular space] | several | - | - | -
PIabc: Phosphate transport via ABC system | ATP [cytosol] + H2O [cytosol] + Phosphate [extracellular space] -> ADP [cytosol] + H+ [cytosol] + 2 Phosphate [cytosol] | several | 3.6.3.27 | pstB or (pstB and pstA and pstC and A3I7_RS0106620) or (pstB and pstB and pstA and pstC and A3I7_RS0108475) | -
PROabc: L-proline transport via ABC system | ATP [cytosol] + H2O [cytosol] + L-Proline [extracellular space] -> ADP [cytosol] + H+ [cytosol] + Phosphate [cytosol] + L-Proline [cytosol] | several | - | WP_018375114.1 and A3I7_RS0102000 | -
RIBFLVt2: Riboflavin transport in via proton symport | H+ [extracellular space] + Riboflavin [extracellular space] -> H+ [cytosol] + Riboflavin [cytosol] | several | - | A3I7_RS0105720 | -
RNAMtex: Nicotinamide riboside transport into periplasm | N Ribosylnicotinamide C11H15N2O5 [extracellular space] -> N Ribosylnicotinamide C11H15N2O5 [periplasm] | several | - | - | -
RNAMtpp: Nicotinamide riboside transport | N Ribosylnicotinamide C11H15N2O5 [periplasm] -> N Ribosylnicotinamide C11H15N2O5 [cytosol] | several | - | - | -
SALCpts: Salicin transport via PEP:Pyr PTS | Phosphoenolpyruvate [cytosol] + Salicin [extracellular space] -> Pyruvate [cytosol] + Salicin 6-phosphate [cytosol] | several | - | A3I7_RS0107700 and ptsP and A3I7_RS0109725 | -
SO4t2: Sulfate transport in via proton symport | H+ [extracellular space] + Sulfate [extracellular space] -> H+ [cytosol] + Sulfate [cytosol] | several | - | A3I7_RS0107940 | -
SPMDabc: Spermidine transport via ABC system | ATP [cytosol] + H2O [cytosol] + Spermidine [extracellular space] -> ADP [cytosol] + H+ [cytosol] + Phosphate [cytosol] + Spermidine [cytosol] | several | 3.6.3.31 | A3I7_RS0104655 and A3I7_RS0104660 and A3I7_RS0104665 and A3I7_RS0104670 | -
St: Sulfur diffusion | Sulfur [extracellular space] <-> Sulfur [cytosol] | several | - | none (spontaneous) | -
SUCpts: Sucrose transport via PEP:Pyr PTS | Phosphoenolpyruvate [cytosol] + Sucrose [extracellular space] -> Pyruvate [cytosol] + Sucrose 6-phosphate [cytosol] | several | - | A3I7_RS0106415 | -
TTDCAt2pp: Tetradecanoate transport via proton symport | H+ [periplasm] + Tetradecanoate (n-C14:0) [periplasm] -> H+ [cytosol] + Tetradecanoate (n-C14:0) [cytosol] | several | - | - | -
URAt2: Uracil transport in via proton symport | H+ [extracellular space] + Uracil [extracellular space] -> H+ [cytosol] + Uracil [cytosol] | several | - | A3I7_RS0103250 | -
URATEt_1: Urate permease | H+ [extracellular space] + Urate [extracellular space] <-> H+ [cytosol] + Urate [cytosol] | several | - | A3I7_RS0104415 | -
VALabc: L-valine transport via ABC system | ATP [cytosol] + H2O [cytosol] + L-Valine [extracellular space] -> ADP [cytosol] + H+ [cytosol] + Phosphate [cytosol] + L-Valine [cytosol] | several | - | A3I7_RS0107835 and A3I7_RS0107840 and A3I7_RS0107845 and A3I7_RS0107850 and A3I7_RS0107855 | -
VALt2r: L valine reversible transport via proton symport | H+ [extracellular space] + L-Valine [extracellular space] <-> H+ [cytosol] + L-Valine [cytosol] | several | - | brnQ | -
XANt2: Xanthine transport in via proton symport | H+ [extracellular space] + Xanthine [extracellular space] -> H+ [cytosol] + Xanthine [cytosol] | several | - | A3I7_RS0104415 | -
ZNabc: Zinc transport via ABC system | ATP [cytosol] + H2O [cytosol] + Zinc [extracellular space] -> ADP [cytosol] + H+ [cytosol] + Phosphate [cytosol] + Zinc [cytosol] | several | 3.6.3.5 | A3I7_RS0106015 or (A3I7_RS0108330 and A3I7_RS0110955 and A3I7_RS0110960) | -

Genes: A3I7_RS0107835, A3I7_RS0107840, A3I7_RS0107845, A3I7_RS0107850, A3I7_RS0107855, A3I7_RS0107700, ptsP, A3I7_RS0109725, A3I7_RS0106105, A3I7_RS0108975, A3I7_RS0109175, WP_018375114.1, A3I7_RS0102000, A3I7_RS0102985, A3I7_RS0102990, A3I7_RS0102225, A3I7_RS0102230, A3I7_RS0102235, A3I7_RS0104825, A3I7_RS0101155, oppC, A3I7_RS0101170, A3I7_RS0101165, obgE, feoB, era, A3I7_RS0109360, A3I7_RS0111480, A3I7_RS0100585, A3I7_RS0112120, A3I7_RS0106035, A3I7_RS0106040, A3I7_RS0106045, A3I7_RS0106050, A3I7_RS0101240, A3I7_RS0109390, A3I7_RS0103655, A3I7_RS0103535, brnQ, A3I7_RS0107280, A3I7_RS0107285, A3I7_RS0101415, A3I7_RS0104860, A3I7_RS0111140, A3I7_RS0101420, A3I7_RS0101425, A3I7_RS0101675, A3I7_RS0101680, A3I7_RS0101685, A3I7_RS0111560, A3I7_RS0112230, A3I7_RS0104730, A3I7_RS0110210, A3I7_RS0110215, A3I7_RS0110225, A3I7_RS0111435, A3I7_RS0105295, A3I7_RS0106015, A3I7_RS0106790, pstB, pstA, pstC, A3I7_RS0106620, A3I7_RS0108475, A3I7_RS0105720, A3I7_RS0107940, A3I7_RS0104655, A3I7_RS0104660, A3I7_RS0104665, A3I7_RS0104670, A3I7_RS0106415, A3I7_RS0103250, A3I7_RS0104415, A3I7_RS0108330, A3I7_RS0110955, A3I7_RS0110960